L-serine biosynthesis in Helicobacter macacae MIT 99-5501

Class: Amino-acid biosynthesis. Proteins placed by automatic annotation (unreviewed entries).

Sub-pathway: L-serine from 3-phospho-D-glycerate
Step 1 of 3: phosphoglycerate dehydrogenase (EC 1.1.1.95); 2-oxoglutarate reductase (EC 1.1.1.399). Genes: HMPREF2086_00856 (V8C9S1)
  (2R)-3-phosphoglycerate + NAD(+) = 3-phosphooxypyruvate + NADH + H(+) [RHEA:12641]
  (R)-2-hydroxyglutarate + NAD(+) = 2-oxoglutarate + NADH + H(+) [RHEA:49612]
Step 3 of 3: phosphoserine phosphatase (EC 3.1.3.3). Genes: HMPREF2086_01138 (V8C7I1)
  O-phospho-D-serine + H2O = D-serine + phosphate [RHEA:24873]
  O-phospho-L-serine + H2O = L-serine + phosphate [RHEA:21208]
